Organism: Deinococcus hopiensis KR-140. Proteins placed by automatic annotation (unreviewed entries).

Sub-pathway: chorismate from D-erythrose 4-phosphate and phosphoenolpyruvate
Step 1 of 7: 3-deoxy-7-phosphoheptulonate synthase (EC 2.5.1.54). Genes: SAMN00790413_02742 (A0A1W1VPK8)
  D-erythrose 4-phosphate + phosphoenolpyruvate + H2O = 7-phospho-2-dehydro-3-deoxy-D-arabino-heptonate + phosphate [RHEA:14717]
Step 2 of 7: 3-dehydroquinate synthase (EC 4.2.3.4). Genes: aroB (SAMN00790413_02607, A0A1W1VNJ4)
  7-phospho-2-dehydro-3-deoxy-D-arabino-heptonate = 3-dehydroquinate + phosphate [RHEA:21968]
Step 3 of 7: 3-dehydroquinate dehydratase (EC 4.2.1.10). Genes: aroQ (SAMN00790413_02609, A0A1W1VPE8)
  3-dehydroquinate = 3-dehydroshikimate + H2O [RHEA:21096]
Step 4 of 7: shikimate dehydrogenase (NADP(+)) (EC 1.1.1.25). Genes: aroE (SAMN00790413_01385, A0A1W1VFI1)
  shikimate + NADP(+) = 3-dehydroshikimate + NADPH + H(+) [RHEA:17737]
Step 5 of 7: shikimate kinase (EC 2.7.1.71). Genes: aroK (SAMN00790413_02606, A0A1W1VNN1)
  shikimate + ATP = 3-phosphoshikimate + ADP + H(+) [RHEA:13121]
Step 6 of 7: 3-phosphoshikimate 1-carboxyvinyltransferase (EC 2.5.1.19). Genes: aroA (SAMN00790413_01427, A0A1W1VFD0)
  3-phosphoshikimate + phosphoenolpyruvate = 5-O-(1-carboxyvinyl)-3-phosphoshikimate + phosphate [RHEA:21256]
Step 7 of 7: chorismate synthase (EC 4.2.3.5). Genes: aroC (SAMN00790413_02605, A0A1W1VNN9)
  5-O-(1-carboxyvinyl)-3-phosphoshikimate = chorismate + phosphate [RHEA:21020]

Pathway: chorismate biosynthesis (metabolic intermediate biosynthesis) in Deinococcus hopiensis KR-140.
